L-histidine biosynthesis in Thermoanaerobacter siderophilus SR4

Class: Amino-acid biosynthesis. Proteins placed by automatic annotation (unreviewed entries).

Sub-pathway: L-histidine from 5-phospho-alpha-D-ribose 1-diphosphate
Step 1 of 9: ATP phosphoribosyltransferase (EC 2.4.2.17). Genes: hisG (ThesiDRAFT1_0638, I8R2N7)
  1-(5-phospho-beta-D-ribosyl)-ATP + diphosphate = 5-phospho-alpha-D-ribose 1-diphosphate + ATP [RHEA:18473]
Step 3 of 9: phosphoribosyl-AMP cyclohydrolase (EC 3.5.4.19); phosphoribosyl-ATP diphosphatase (EC 3.6.1.31). Genes: hisI (ThesiDRAFT1_0631, I8QXF4)
  1-(5-phospho-beta-D-ribosyl)-5'-AMP + H2O = 1-(5-phospho-beta-D-ribosyl)-5-[(5-phospho-beta-D-ribosylamino)methylideneamino]imidazole-4-carboxamide [RHEA:20049]
  1-(5-phospho-beta-D-ribosyl)-ATP + H2O = 1-(5-phospho-beta-D-ribosyl)-5'-AMP + diphosphate + H(+) [RHEA:22828]
Step 4 of 9: 1-(5-phosphoribosyl)-5-[(5-phosphoribosylamino)methylideneamino]imidazole-4-carboxamide isomerase (EC 5.3.1.16). Genes: hisA (ThesiDRAFT1_0633, I8R2N0)
  1-(5-phospho-beta-D-ribosyl)-5-[(5-phospho-beta-D-ribosylamino)methylideneamino]imidazole-4-carboxamide = 5-[(5-phospho-1-deoxy-D-ribulos-1-ylimino)methylamino]-1-(5-phospho-beta-D-ribosyl)imidazole-4-carboxamide [RHEA:15469]
Step 5 of 9: imidazole glycerol-phosphate synthase (EC 4.3.2.10). Genes: hisF (ThesiDRAFT1_0632, I9KRW3)
  5-[(5-phospho-1-deoxy-D-ribulos-1-ylimino)methylamino]-1-(5-phospho-beta-D-ribosyl)imidazole-4-carboxamide + L-glutamine = D-erythro-1-(imidazol-4-yl)glycerol 3-phosphate + 5-amino-1-(5-phospho-beta-D-ribosyl)imidazole-4-carboxamide + L-glutamate + H(+) [RHEA:24793]
Step 5 of 9: imidazole glycerol-phosphate synthase (EC 4.3.2.10); glutaminase (EC 3.5.1.2). Genes: hisH (ThesiDRAFT1_0634, I9KS53)
  5-[(5-phospho-1-deoxy-D-ribulos-1-ylimino)methylamino]-1-(5-phospho-beta-D-ribosyl)imidazole-4-carboxamide + L-glutamine = D-erythro-1-(imidazol-4-yl)glycerol 3-phosphate + 5-amino-1-(5-phospho-beta-D-ribosyl)imidazole-4-carboxamide + L-glutamate + H(+) [RHEA:24793]
  L-glutamine + H2O = L-glutamate + NH4(+) [RHEA:15889]
Step 6 of 9: imidazoleglycerol-phosphate dehydratase (EC 4.2.1.19). Genes: hisB (ThesiDRAFT1_0635, I9ACA0)
  D-erythro-1-(imidazol-4-yl)glycerol 3-phosphate = 3-(imidazol-4-yl)-2-oxopropyl phosphate + H2O [RHEA:11040]
Step 7 of 9: histidinol-phosphate transaminase (EC 2.6.1.9). Genes: hisC (ThesiDRAFT1_0636, I8QXF8)
  L-histidinol phosphate + 2-oxoglutarate = 3-(imidazol-4-yl)-2-oxopropyl phosphate + L-glutamate [RHEA:23744]
Step 8 of 9: histidinol-phosphatase (EC 3.1.3.15). Genes: ThesiDRAFT1_1143 (I9KTF3)
  L-histidinol phosphate + H2O = L-histidinol + phosphate [RHEA:14465]
Step 9 of 9: histidinol dehydrogenase (EC 1.1.1.23). Genes: hisD (ThesiDRAFT1_0637, I9KRW6)
  L-histidinol + 2 NAD(+) + H2O = L-histidine + 2 NADH + 3 H(+) [RHEA:20641]

Not placed at a step:
Other members. Genes: hisZ (ThesiDRAFT1_0639, I9KS58)
